Pathway: Lysine biosynthesis - Dickeya ananatis
KEGG pathway dad00300
Organism: Dickeya ananatis (Prokaryotes > Bacteria > Enterobacteria > Dickeya)
The steps and any description are KEGG's general ones. This genome's genes are matched to them by orthology.
Only part of this genome's gene assignments is listed here.
Class: Metabolism > Amino acid metabolism

Lysine biosynthesis, succinyl-DAP pathway, aspartate => lysine (module M00016, complete in this genome):
1. L-Aspartate => 4-Phospho-L-aspartate. ATP + L-Aspartate <=> ADP + 4-Phospho-L-aspartate (R00480, EC 2.7.2.4). Catalysed by aspartate kinase: lysC (V6C41_05590); bifunctional aspartokinase / homoserine dehydrogenase 1: thrA (V6C41_04995); bifunctional aspartokinase / homoserine dehydrogenase 2: V6C41_06860.
2. 4-Phospho-L-aspartate => L-Aspartate 4-semialdehyde. L-Aspartate 4-semialdehyde + Orthophosphate + NADP+ <=> 4-Phospho-L-aspartate + NADPH + H+ (R02291, EC 1.2.1.11). Catalysed by aspartate-semialdehyde dehydrogenase: asd (V6C41_06370).
3. L-Aspartate 4-semialdehyde => (2S,4S)-4-Hydroxy-2,3,4,5-tetrahydrodipicolinate. L-Aspartate 4-semialdehyde + Pyruvate <=> (2S,4S)-4-Hydroxy-2,3,4,5-tetrahydrodipicolinate + H2O (R10147, EC 4.3.3.7). Catalysed by 4-hydroxy-tetrahydrodipicolinate synthase: V6C41_03630, V6C41_04455, V6C41_06305, V6C41_07610, dapA (V6C41_13830), V6C41_16250, V6C41_19615.
4. (2S,4S)-4-Hydroxy-2,3,4,5-tetrahydrodipicolinate => 2,3,4,5-Tetrahydrodipicolinate. 2,3,4,5-Tetrahydrodipicolinate + NAD+ + H2O <=> (2S,4S)-4-Hydroxy-2,3,4,5-tetrahydrodipicolinate + NADH + H+ (R04198, EC 1.17.1.8). Catalysed by 4-hydroxy-tetrahydrodipicolinate reductase: dapB (V6C41_04895). Alternatively: 2,3,4,5-Tetrahydrodipicolinate + NADP+ + H2O <=> (2S,4S)-4-Hydroxy-2,3,4,5-tetrahydrodipicolinate + NADPH + H+ (R04199, EC 1.17.1.8). Catalysed by 4-hydroxy-tetrahydrodipicolinate reductase: dapB.
5. 2,3,4,5-Tetrahydrodipicolinate => N-Succinyl-2-L-amino-6-oxoheptanedioate. Succinyl-CoA + 2,3,4,5-Tetrahydrodipicolinate + H2O <=> CoA + N-Succinyl-2-L-amino-6-oxoheptanedioate (R04365, EC 2.3.1.117). Catalysed by 2,3,4,5-tetrahydropyridine-2,6-dicarboxylate N-succinyltransferase: dapD (V6C41_12820).
6. N-Succinyl-2-L-amino-6-oxoheptanedioate <=> N-Succinyl-LL-2,6-diaminoheptanedioate. N-Succinyl-LL-2,6-diaminoheptanedioate + 2-Oxoglutarate <=> N-Succinyl-2-L-amino-6-oxoheptanedioate + L-Glutamate (R04475, EC 2.6.1.17). Catalysed by acetylornithine/N-succinyldiaminopimelate aminotransferase: V6C41_06040.
7. N-Succinyl-LL-2,6-diaminoheptanedioate => LL-2,6-Diaminoheptanedioate. N-Succinyl-LL-2,6-diaminoheptanedioate + H2O <=> Succinate + LL-2,6-Diaminoheptanedioate (R02734, EC 3.5.1.18). Catalysed by succinyl-diaminopimelate desuccinylase: V6C41_02760, dapE (V6C41_13870).
8. LL-2,6-Diaminoheptanedioate <=> meso-2,6-Diaminoheptanedioate (R02735, EC 5.1.1.7). Catalysed by diaminopimelate epimerase: dapF (V6C41_06505).
9. meso-2,6-Diaminoheptanedioate => L-Lysine. meso-2,6-Diaminoheptanedioate <=> L-Lysine + CO2 (R00451, EC 4.1.1.20). Catalysed by diaminopimelate decarboxylase: V6C41_08390.

Further reactions:
* meso-2,6-Diaminoheptanedioate => UDP-N-acetylmuramoyl-L-alanyl-gamma-D-glutamyl-meso-2,6-diaminopimelate. ATP + UDP-N-acetylmuramoyl-L-alanyl-D-glutamate + meso-2,6-Diaminoheptanedioate <=> ADP + Orthophosphate + UDP-N-acetylmuramoyl-L-alanyl-gamma-D-glutamyl-meso-2,6-diaminopimelate (R02788, EC 6.3.2.13). Catalysed by UDP-N-acetylmuramoyl-L-alanyl-D-glutamate--2,6-diaminopimelate ligase: murE (V6C41_04660).
* UDP-N-acetylmuramoyl-L-alanyl-gamma-D-glutamyl-meso-2,6-diaminopimelate => UDP-N-acetylmuramoyl-L-alanyl-D-glutamyl-6-carboxy-L-lysyl-D-alanyl-D-alanine. ATP + UDP-N-acetylmuramoyl-L-alanyl-gamma-D-glutamyl-meso-2,6-diaminopimelate + D-Alanyl-D-alanine <=> ADP + Orthophosphate + UDP-N-acetylmuramoyl-L-alanyl-D-glutamyl-6-carboxy-L-lysyl-D-alanyl-D-alanine (R04617, EC 6.3.2.10). Catalysed by UDP-N-acetylmuramoyl-tripeptide--D-alanyl-D-alanine ligase: murF (V6C41_04655).
* L-Homoserine <=> L-Aspartate 4-semialdehyde. L-Homoserine + NAD+ <=> L-Aspartate 4-semialdehyde + NADH + H+ (R01773, EC 1.1.1.3). Catalysed by bifunctional aspartokinase / homoserine dehydrogenase 1: thrA; bifunctional aspartokinase / homoserine dehydrogenase 2: V6C41_06860.
* L-Homoserine <=> L-Aspartate 4-semialdehyde. L-Homoserine + NADP+ <=> L-Aspartate 4-semialdehyde + NADPH + H+ (R01775, EC 1.1.1.3). Catalysed by bifunctional aspartokinase / homoserine dehydrogenase 1: thrA; bifunctional aspartokinase / homoserine dehydrogenase 2: V6C41_06860.

Modules complete in this genome:
* Lysine biosynthesis, succinyl-DAP pathway, aspartate => lysine (M00016)
